Oxidoreductases: acting on a peroxide as acceptor (EC 1.11) in the metabolic network rhea_MOUSE of Mus musculus (Mouse)

- glutathione peroxidase: 2 glutathione + H2O2 <=> glutathione disulfide + 2 H2O [generic compartment 1]. Genes: Cp or Gpx1 or Gpx2 or Gpx3 or Gpx4 or Gpx5 or Gpx6 or Gpx7 or Gpx8. EC 1.11.1.9
- myeloperoxidase: H(+) + H2O2 + chloride <=> hypochlorous acid + H2O [generic compartment 1]. Genes: Mpo. EC 1.11.2.2
- NADPH peroxidase: NADP(+) + 2 H2O <=> NADPH + H(+) + H2O2 [generic compartment 1]. Genes: Txnrd1. EC 1.11.1.2
- iodide peroxidase: 2 iodide + 2 H(+) + H2O2 <=> diiodine + 2 H2O [generic compartment 1]. Genes: Tpo. EC 1.11.1.8
- phospholipid-hydroperoxide glutathione peroxidase: (15S)-hydroperoxy-(5Z,8Z,11Z,13E)-eicosatetraenoate + 2 glutathione <=> (15S)-hydroxy-(5Z,8Z,11Z,13E)-eicosatetraenoate + glutathione disulfide + H2O [generic compartment 1]. Genes: Gpx1 or Gpx2 or Gpx4. EC 1.11.1.12, 1.11.1.9
- peroxidase: 2 a phenolic donor + H2O2 <=> 2 a phenolic radical donor + 2 H2O [generic compartment 1]. Genes: Epx or Lpo. EC 1.11.1.7
- glutathione peroxidase: 2 glutathione + cumene hydroperoxide <=> glutathione disulfide + 2-phenylpropan-2-ol + H2O [generic compartment 1]. Genes: Gpx1 or Gpx2 or Gpx4. EC 1.11.1.9
- 2 glutathione + (5S)-hydroperoxy-(6E,8Z,11Z,14Z)-eicosatetraenoate <=> glutathione disulfide + (5S)-hydroxy-(6E,8Z,11Z,14Z)-eicosatetraenoate + H2O [generic compartment 1]. Genes: Gpx1 or Gpx2 or Gpx4 or Mgst2 or Mgst3 or Ptges. EC 1.11.1.12, 1.11.1.9
- phospholipid-hydroperoxide glutathione peroxidase: a hydroxy polyunsaturated fatty acid + glutathione disulfide + H2O <=> a hydroperoxy polyunsaturated fatty acid + 2 glutathione [generic compartment 1]. Genes: Gpx1 or Gpx2 or Gpx4. EC 1.11.1.12
- prostamide/prostaglandin F2alpha synthase: [thioredoxin]-dithiol + prostamide H2 <=> [thioredoxin]-disulfide + prostamide F2alpha [generic compartment 1]. Genes: Prxl2b. EC 1.11.1.20
- prostamide/prostaglandin F2alpha synthase: [thioredoxin]-dithiol + prostaglandin H2 <=> [thioredoxin]-disulfide + prostaglandin F2alpha [generic compartment 1]. Genes: Prxl2b. EC 1.11.1.20
- iodide peroxidase: [thyroglobulin]-L-tyrosine + iodide + H2O2 <=> [thyroglobulin]-3-iodo-L-tyrosine + 2 H2O [generic compartment 1]. Genes: Tpo. EC 1.11.1.8
- iodide peroxidase: [thyroglobulin]-3-iodo-L-tyrosine + iodide + H2O2 <=> [thyroglobulin]-3,5-diiodo-L-tyrosine + 2 H2O [generic compartment 1]. Genes: Tpo. EC 1.11.1.8
- iodide peroxidase: 2 [thyroglobulin]-3,5-diiodo-L-tyrosine + H2O2 <=> [thyroglobulin]-L-thyroxine + [thyroglobulin]-dehydroalanine + 2 H2O [generic compartment 1]. Genes: Tpo. EC 1.11.1.8
- iodide peroxidase: [thyroglobulin]-3-iodo-L-tyrosine + [thyroglobulin]-3,5-diiodo-L-tyrosine + H2O2 <=> [thyroglobulin]-dehydroalanine + [thyroglobulin]-3,3',5-triiodo-L-thyronine + 2 H2O [generic compartment 1]. Genes: Tpo. EC 1.11.1.8
- thioredoxin-dependent peroxiredoxin: [thioredoxin]-dithiol + a hydroperoxide <=> [thioredoxin]-disulfide + an alcohol + H2O [generic compartment 1]. Genes: Prdx1 or Prdx2 or Prdx3 or Prdx4 or Prdx5. EC 1.11.1.24
- glutathione-dependent peroxiredoxin: an alcohol + glutathione disulfide + H2O <=> a hydroperoxide + 2 glutathione [generic compartment 1]. Genes: Prdx6 or Cp. EC 1.11.1.27
- catalase peroxidase: AH2 + H2O2 <=> A + 2 H2O [generic compartment 1]. Genes: Cygb or Mb. EC 1.11.1.21
- phospholipid-hydroperoxide glutathione peroxidase: (12S)-hydroxy-(5Z,8Z,10E,14Z)-eicosatetraenoate + glutathione disulfide + H2O <=> (12S)-hydroperoxy-(5Z,8Z,10E,14Z)-eicosatetraenoate + 2 glutathione [generic compartment 1]. Genes: Gpx1 or Gpx4. EC 1.11.1.12
- catalase: 2 H2O2 <=> O2 + 2 H2O [generic compartment 1]. Genes: Cat. EC 1.11.1.6
